(R)-mevalonate degradation in Chryseobacterium piscium

Class: Metabolic intermediate metabolism. Proteins placed by automatic annotation (unreviewed entries).

Sub-pathway: (S)-3-hydroxy-3-methylglutaryl-CoA from (R)-mevalonate
Step 1 of 1: hydroxymethylglutaryl-CoA reductase (EC 1.1.1.88). Genes: DRF62_10905 (A0A3D9BKS8)
  (R)-mevalonate + 2 NAD(+) + CoA = (3S)-3-hydroxy-3-methylglutaryl-CoA + 2 NADH + 2 H(+) [RHEA:14833]
